Organism: Natronobacterium lacisalsi AJ5. Proteins placed by automatic annotation (unreviewed entries).

Sub-pathway: 4-methyl-5-(2-phosphoethyl)-thiazole from 5-(2-hydroxyethyl)-4-methylthiazole
Step 1 of 1: hydroxyethylthiazole kinase (EC 2.7.1.50). Genes: thiM (C445_08242, M0LK63)
  5-(2-hydroxyethyl)-4-methylthiazole + ATP = 4-methyl-5-(2-phosphooxyethyl)-thiazole + ADP + H(+) [RHEA:24212]

Sub-pathway: thiamine phosphate from 4-amino-2-methyl-5-diphosphomethylpyrimidine and 4-methyl-5-(2-phosphoethyl)-thiazole
Step 1 of 1: thiamine phosphate synthase (EC 2.5.1.3). Genes: thiE (C445_08247, M0LLN8)
  2-[(2R,5Z)-2-carboxy-4-methylthiazol-5(2H)-ylidene]ethyl phosphate + 4-amino-2-methyl-5-(diphosphooxymethyl)pyrimidine + 2 H(+) = thiamine phosphate + CO2 + diphosphate [RHEA:47844]
  4-methyl-5-(2-phosphooxyethyl)-thiazole + 4-amino-2-methyl-5-(diphosphooxymethyl)pyrimidine + H(+) = thiamine phosphate + diphosphate [RHEA:22328]
  2-(2-carboxy-4-methylthiazol-5-yl)ethyl phosphate + 4-amino-2-methyl-5-(diphosphooxymethyl)pyrimidine + 2 H(+) = thiamine phosphate + CO2 + diphosphate [RHEA:47848]

Sub-pathway: thiamine diphosphate from thiamine phosphate
Step 1 of 1: thiamine-phosphate kinase (EC 2.7.4.16). Genes: thiL (C445_02356, M0LY74)
  thiamine phosphate + ATP = thiamine diphosphate + ADP [RHEA:15913]

Not placed at a step:
Member: tRNA uracil 4-sulfurtransferase (EC 2.8.1.4). Genes: thiI (C445_14949, M0LGU7)
  [ThiI sulfur-carrier protein]-S-sulfanyl-L-cysteine + a uridine in tRNA + 2 reduced [2Fe-2S]-[ferredoxin] + ATP + H(+) = [ThiI sulfur-carrier protein]-L-cysteine + a 4-thiouridine in tRNA + 2 oxidized [2Fe-2S]-[ferredoxin] + AMP + diphosphate [RHEA:24176]
  [ThiS sulfur-carrier protein]-C-terminal Gly-Gly-AMP + S-sulfanyl-L-cysteinyl-[cysteine desulfurase] + AH2 = [ThiS sulfur-carrier protein]-C-terminal-Gly-aminoethanethioate + L-cysteinyl-[cysteine desulfurase] + A + AMP + 2 H(+) [RHEA:43340]
Member: phosphomethylpyrimidine synthase (EC 4.1.99.17). Genes: thiC (C445_20410, M0L5W2)
  5-amino-1-(5-phospho-beta-D-ribosyl)imidazole + S-adenosyl-L-methionine = 4-amino-2-methyl-5-(phosphooxymethyl)pyrimidine + CO + 5'-deoxyadenosine + formate + L-methionine + 3 H(+) [RHEA:24840]
Member: sulfide-dependent adenosine diphosphate thiazole synthase (EC 2.4.2.59). Genes: thi4 (C445_05818, M0LNT6)
  hydrogen sulfide + glycine + NAD(+) = ADP-5-ethyl-4-methylthiazole-2-carboxylate + nicotinamide + 3 H2O + H(+) [RHEA:55704]

Pathway: thiamine diphosphate biosynthesis (cofactor biosynthesis) in Natronobacterium lacisalsi AJ5.
